EMBL GEMs Bifidobacterium biavatii DSM 23969, a genome-scale metabolic model of Bifidobacterium biavatii DSM 23969: subsystems with one or two reactions
The model file names no subsystems; reactions are grouped by the subsystem or pathway that their identifiers have in BiGG, VMH, KEGG or MetaCyc, so a group may be only a fragment of its pathway.

Glycolysis
- ATP + 2 H+ + 2-Dehydro-D-gluconate → ADP + 6-Phospho-2-dehydro-D-gluconate in the cytosol. Dehydrogluconokinase (EC 2.7.1.13), encoded by WP_051923600.1.
- NADPH + 6-Phospho-2-dehydro-D-gluconate ⇌ 6-Phospho-D-gluconate + 2 H+ + NADP+ in the cytosol. Phosphogluconate 2 dehydrogenase (EC 1.1.1.43), encoded by WP_051923597.1.

PHAs Metabolism
- (R)-3-Hydroxydodecanoyl-[acyl-carrier protein] + CoA ⇌ Acyl carrier protein + (R)-3-Hydroxydodecanoyl-CoA in the cytosol. 3 Hydroxyacyl ACPCoA Transacylase, no gene assigned.
- 3-Oxododecanoyl-CoA + H+ + NADPH ⇌ NADP+ + (R)-3-Hydroxydodecanoyl-CoA in the cytosol. R  Hydroxyacyl CoANADP oxidoreductase, no gene assigned.

Pentose and glucuronate interconversions
- 2 H2O + Alpha-L-Arabinan (3 subunits) → 3 L-Arabinose in the extracellular space. Alpha-N-arabinofuranosidase, encoded by WP_081892210.1.

Membrane Lipid Metabolism
- Acetyl-CoA + ATP + Bicarbonate → ADP + H+ + Malonyl-CoA + Phosphate in the cytosol. Acetyl-CoA carboxylase (EC 6.4.1.2), no gene assigned.
- Acyl carrier protein + Malonyl-CoA ⇌ CoA + Malonyl-[acyl-carrier protein] in the cytosol. Malonyl-CoA-ACP transacylase (EC 2.3.1.86), no gene assigned.

Aminosugars metabolism
- N-Acetyl-D-glucosamine 6-phosphate ⇌ N-Acetyl-D-glucosamine 1-phosphate in the cytosol. Phosphoacetylglucosamine mutase (EC 5.4.2.3), encoded by WP_033493023.1.

Carbohydrate Metabolism
- (S)-2-Acetolactate + H+ → CO2 + R Acetoin in the cytosol. Acetolactate decarboxylase (EC 4.1.1.5), encoded by WP_033493902.1.

Butanoate metabolism
- NADP+ + R Acetoin → H+ + NADPH + Diacetyl in the cytosol. Acetoin dehydrogenase, encoded by WP_033492017.1.
- CO2 + H2O ⇌ H+ + Bicarbonate in the cytosol. HCO3 equilibration reaction (EC 4.2.1.1), encoded by WP_033494956.1 (can also be spontaneous).

Nucleotides
- DAMP + DATP ⇌ 2 DADP in the cytosol. Adenylate kinase (d form), no gene assigned.

Thiamine metabolism
- 5-amino-1-(5-phospho-D-ribosyl)imidazole + 2 H+ → 4-Amino-5-hydroxymethyl-2-methylpyrimidine + Glycolaldehyde + Phosphate in the cytosol. 4 amino 5 hydroxymethyl 2 methylpyrimidine synthetase, encoded by WP_033495164.1.
- H2O + Thiamin → 4-Amino-5-hydroxymethyl-2-methylpyrimidine + 4-Methyl-5-(2-hydroxyethyl)-thiazole + H+ in the cytosol. Thiaminase (EC 3.5.99.2), encoded by WP_081891748.1.

Coenzymes and prosthetic groups
- 5-amino-1-(5-phospho-D-ribosyl)imidazole + H2O → 4-Amino-5-hydroxymethyl-2-methylpyrimidine + Glycolaldehyde + 0.5 O2 + Phosphate in the cytosol. 4 amino 5 hydroxymethyl 2 methylpyrimidine synthetase, encoded by WP_033495164.1.

Purine metabolism (De novo)
- 5-amino-1-(5-phospho-D-ribosyl)imidazole + ATP + CO2 + H2O → 5-amino-1-(5-phospho-D-ribosyl)imidazole-4-carboxylate + ADP + 2 H+ + Phosphate in the cytosol. Phosphoribosylaminoimidazole carboxylase  ATP dependent, encoded by WP_033492952.1 and WP_033492954.1.

IMP Biosynthesis
- 5-amino-1-(5-phospho-D-ribosyl)imidazole + CO2 ⇌ 5-amino-1-(5-phospho-D-ribosyl)imidazole-4-carboxylate + H+ in the cytosol. Phosphoribosylaminoimidazole carboxylase (EC 4.1.1.21), no gene assigned.

Murein Recycling
- D-Alanyl-D-alanine + H2O → 2 D-Alanine in the periplasm. D alanine D alanine dipeptidase (EC 3.4.13.22), no gene assigned.

Glycerolipid metabolism
- D-Glyceraldehyde + H+ + NADPH → Glycerol + NADP+ in the cytosol. Alcohol dehydrogenase  glycerol  NADP (EC 1.1.1.72), encoded by WP_033493625.1 or WP_051923986.1.
- D-Glyceraldehyde + H2O + NAD+ → (R)-Glycerate + 2 H+ + NADH in the cytosol. D-Glyceraldehyde dehydrogenase (EC 1.2.1.3), encoded by WP_033492366.1.

Glycine, serine and threonine metabolism
- Betaine aldehyde + H2O + NAD+ → Glycine betaine + 2 H+ + NADH in the cytosol. Betaine-aldehyde dehydrogenase (EC 1.2.1.8), encoded by WP_033494968.1.

Alternate Carbon and Nitrogen source, Amines and Polyamines Metabolism
- Betaine aldehyde + H2O + NADP+ → Glycine betaine + 2 H+ + NADPH in the cytosol. Betaine-aldehyde dehydrogenase (EC 1.2.1.8), encoded by WP_033494968.1.

Starch and sucrose metabolism
- H2O + Cellobiose → 2 D-Glucose in the cytosol. Beta-glucosidase (EC 3.2.1.74), encoded by WP_051923916.1.
- H2O + Maltose → 2 D-Glucose in the cytosol. Alpha glucosidase (EC 3.2.1.20), encoded by WP_033494343.1 or WP_033495070.1.

Aromatic Compound degradation
- CoA + 4 H+ + O-Succinylbenzoyl-CoA ⇌ Succinyl-CoA + Benzoyl-CoA in the cytosol. Benzoylsuccinyl-CoA thiolase, no gene assigned.
- 4 H+ + Succinyl-CoA + Benzoate ⇌ Succinate + Benzoyl-CoA in the cytosol. Succinyl:benzoate CoA transferase, no gene assigned.

Cellulose Metabolism
- 2 H2O + Cellulose (n=6 repeating units) → 3 Cellobiose in the cytosol. Celluase, no gene assigned.

Other function
- Choline + FAD → Betaine aldehyde + FADH2 in the cytosol. Choline dehydrogenase  FAD dependent (EC 1.1.99.1), no gene assigned.

Pyrimidine metabolism
- DCMP + H+ + H2O ⇌ DUMP + Ammonium in the cytosol. DCMP deaminase (EC 3.5.4.12), no gene assigned.
- CTP + H+ + H2O → Ammonium + UTP in the cytosol. DCTP deaminase (EC 3.5.4.13), encoded by WP_033495062.1.

UTP/CTP de novo Synthesis
- (S)-Dihydroorotate + Menaquinone 6 ⇌ Orotate + Menaquinol 6 in the cytosol. DHORD3 (EC 1.3.3.1), encoded by WP_033495814.1.

Riboflavin metabolism
- GTP + 3 H2O → Formate + 2 H+ + Diphosphate + 2 5 Diamino 6 hydroxy 4 5 phosphoribosylamino pyrimidine in the cytosol. GTP cyclohydrolase II, encoded by WP_081891841.1.
- H+ + H2O + 2 5 Diamino 6 hydroxy 4 5 phosphoribosylamino pyrimidine → 5-Amino-6-(5'-phosphoribosylamino)uracil + Ammonium in the cytosol. Diaminohydroxyphosphoribosylaminopyrimidine deaminase, encoded by WP_033492894.1.

Fatty acid activation
- ATP + CoA + Hexadecanoate (n-C16:0) → AMP + Palmitoyl-CoA (n-C16:0CoA) + Diphosphate in the cytosol. Fatty acid  CoA ligase  hexadecanoate (EC 6.2.1.3), encoded by WP_033492172.1 or WP_033494534.1 or WP_033495475.1.
- ATP + CoA + Octanoate (n-C8:0) → AMP + Octanoyl-CoA (n-C8:0CoA) + Diphosphate in the cytosol. Fatty-acid--CoA ligase (octanoate) (EC 6.2.1.3), no gene assigned.

Phosphate and sulfur
- O2 + Ethanesulfonate + Flavin mononucleotide reduced → Acetaldehyde + FMN + H+ + H2O + Sulfite in the cytosol. FMN dependent monooxygenase  ethanesulfonate, no gene assigned.

Membrane bioenergetics
- FMN + H+ + NADPH → NADP+ + Flavin mononucleotide reduced in the cytosol. FMN reductase  NADPH dependent, encoded by WP_033496182.1.

TCA cycle
- Fumarate + Menaquinol 6 → Succinate + Menaquinone 6 in the cytosol. FRD5 (EC 1.3.99.1), no gene assigned.
- ATP + Bicarbonate + Pyruvate → ADP + H+ + Oxaloacetate + Phosphate in the cytosol. Pyruvate carboxylase (EC 6.4.1.1), encoded by WP_033492070.1.

Glucan Metabolism
- 3 H2O + Beta-1,3/1,4-glucan (Barley, n=4, Glc beta1->3,4 Glc) → 4 D-Glucose in the cytosol. Glucan hydrolysis by beta-1,4- and beta-1,3 glucosidase, encoded by WP_051923916.1.
- 5 H2O + Beta-1,3/1,4-glucan (Barley, n=6, Glc beta1->3,4 Glc) → 6 D-Glucose in the cytosol. Glucan hydrolysis by beta-1,4- and beta-1,3 glucosidase, encoded by WP_051923916.1.

Glutamate metabolism
- L-Glutamate + H2O + NADP+ ⇌ 2-Oxoglutarate + H+ + NADPH + Ammonium in the cytosol. Glutamate dehydrogenase (NADP) (EC 1.4.1.4), encoded by WP_033494973.1.
- 2-Oxoglutarate + L-Glutamine + H+ + NADPH → 2 L-Glutamate + NADP+ in the cytosol. Glutamate synthase (NADPH) (EC 1.4.1.13), encoded by WP_033494256.1 and WP_033494318.1.

Glycine, serine, alanine, and threonine metabolism
- L-Homoserine + NAD+ ⇌ L-Aspartate 4-semialdehyde + H+ + NADH in the cytosol. HSDx (EC 1.1.1.3), encoded by WP_033493438.1.
- L-Threonine → Acetaldehyde + Glycine in the cytosol. Threonine aldolase (EC 4.1.2.5), encoded by WP_033492916.1.

Central Metabolism
- Myo-Inositol + NAD+ → H+ + NADH + 2-Inosose in the cytosol. Inositol 2-dehydrogenase (EC 1.1.1.18), encoded by WP_033492451.1.

Laminarine Metabolism
- H2O + Laminaribiose → 2 D-Glucose in the cytosol. Laminaribiase, encoded by WP_051923916.1.

Photosynthesis
- H+ + NADPH + 0.5 O2 → H2O + NADP+ in the cytosol. Mehler reaction (EC 1.6.3.2), encoded by WP_081891868.1.

Inositol phosphate metabolism
- D-Glucose 6-phosphate → 1D-myo-Inositol 1-phosphate in the cytosol. Myo Inositol 1 phosphate synthase (EC 5.5.1.4), no gene assigned.

NAD Metabolism
- ATP + Deamino-NAD+ + L-Glutamine + H2O → AMP + L-Glutamate + H+ + NAD+ + Diphosphate in the cytosol. Nicotinate-mononucleotide adenylyltransferase (EC 6.3.5.1), encoded by WP_033492079.1.

Nicotinate and nicotinamide metabolism
- H+ + Nicotinate + 5-Phospho-alpha-D-ribose 1-diphosphate → Nicotinate D-ribonucleotide + Diphosphate in the cytosol. NAPRTase (EC 2.4.2.11), encoded by WP_033494553.1.

Biomass and maintenance functions
- ATP + H2O → ADP + H+ + Phosphate in the cytosol. Nucleoside-triphosphatase (ATP) (EC 3.6.4.9), encoded by WP_033492623.1 or WP_051923663.1.
- ATP + H2O → ADP + H+ + Phosphate in the cytosol. ATP maintenance requirement (EC 3.6.1.15, 3.6.1.3, 3.6.1.5), spontaneous (no gene).

Nitrite metabolism
- Nitrate + Reduced thioredoxin → H2O + Nitrite + Oxidized thioredoxin in the cytosol. NTRARz, encoded by WP_033494954.1.

Amino Acid Metabolism
- Glyceraldehyde 3-phosphate + L-Glutamine + Alpha-D-Ribose 5-phosphate → L-Glutamate + H+ + 3 H2O + Phosphate + Pyridoxal 5'-phosphate in the cytosol. Pyridoxal-5-phosphate synthase, encoded by WP_033492337.1 and WP_033492339.1.
- N2-Acetyl-L-ornithine + L-Glutamate ⇌ N-Acetyl-L-glutamate + Ornithine in the cytosol. Ornithine transacetylase (EC 2.3.1.35), encoded by WP_033492078.1 or WP_033493192.1.

Sulfur metabolism
- H2O + 3'-Phosphoadenylyl sulfate → 2 H+ + Adenosine 3',5'-bisphosphate + Sulfate in the cytosol. PAPSSH (EC 3.6.2.2), no gene assigned.
- 2 Reduced glutathione + Thiosulfate ⇌ Oxidized glutathione + Hydrogen sulfide + Sulfite in the cytosol. Thiosulfate Reductase (EC 2.8.1.3), no gene assigned.

Fatty Acid Metabolism
- H2O + Phosphatidylethanolamine (dihexadecanoyl, n-C16:0) → 2-Acyl-sn-glycero-3-phosphoethanolamine (n-C16:0) + H+ + Hexadecanoate (n-C16:0) in the cytosol. PLIPA1E160 (EC 3.1.1.32), no gene assigned.

Respiration
- ATP + Diphosphate → ADP + Inorganic triphosphate in the cytosol. Polyphosphate kinase, encoded by WP_033495697.1 or WP_033496171.1.
- ATP + Phosphate → ADP + Diphosphate in the cytosol. Polyphosphate kinase, encoded by WP_033496171.1.

CoA Biosynthesis
- D-4'-Phosphopantothenate + ATP + L-Cysteine → N-((R)-4-Phosphopantothenoyl)-L-cysteine + AMP + H+ + Diphosphate in the cytosol. 4'-Phosphopantothenate:L-cysteine ligase (EC 6.3.2.5), no gene assigned.

Nucleotides and nucleic acids
- ATP + 2-(Formamido)-N1-(5-phospho-D-ribosyl)acetamidine → ADP + 5-amino-1-(5-phospho-D-ribosyl)imidazole + H+ + Phosphate in the cytosol. Phosphoribosylaminoimidazole synthetase (EC 6.3.3.1), encoded by WP_033492374.1.

Starch metabolism
- 399 H2O + Pullulan (n=1200 repeat units, alpha-1,4 and alph-1,6 bounds) → 400 Maltotriose in the extracellular space. Pullulane hydrolysis by alpha-1,6 pullulanase and ?, encoded by WP_033492626.1.

ATP-driven transport
- ATP [cytosol] + H2O [cytosol] + Raffinose [extracellular space] → ADP [cytosol] + H+ [cytosol] + Phosphate [cytosol] + Raffinose [cytosol]. Raffinose transport via ABC system (import), no gene assigned.

Raffinose Metabolism
- H2O + Raffinose → D-Fructose + Melibiose in the cytosol. Raffinose hydrolyzing enzyme (EC 3.2.1.26), encoded by WP_033493127.1.

Alternate Carbon source
- H2O + Raffinose → D-Fructose + Melibiose in the periplasm. Raffinose hydrolase (EC 3.2.1.26), encoded by WP_033493127.1.

Fructose and mannose metabolism
- NAD+ + D-Sorbitol → D-Fructose + H+ + NADH in the cytosol. D sorbitol dehydrogenase  D fructose producing (EC 1.1.1.15), no gene assigned.

Secondary transporters
- H+ [extracellular space] + D-Sorbitol [extracellular space] → H+ [cytosol] + D-Sorbitol [cytosol]. D sorbitol transport in via proton symport, encoded by WP_081892092.1.

Glycogen and sucrose metabolism
- D-Fructose 6-phosphate + UDPglucose → H+ + Sucrose 6-phosphate + UDP in the cytosol. Sucrose phosphate synthase (EC 2.4.1.14), no gene assigned.

Alanine, aspartate and glutamate metabolism
- Pyruvate + L-Serine ⇌ L-Alanine + Hydroxypyruvate in the cytosol. Serine-pyruvate aminotransferase (EC 2.6.1.51), no gene assigned.

Glyoxylate and dicarboxylate metabolism
- Glyoxylate + L-Serine ⇌ Glycine + Hydroxypyruvate in the cytosol. Serine-glyoxilate aminotransferase (EC 2.6.1.45), encoded by WP_081891881.1.

Oxidoreduction of electron transfer metabolites
- H+ + NADPH + Succinyl-CoA ⇌ CoA + NADP+ + Succinic semialdehyde in the cytosol. Succinyl-coA reductase (NADPH) (EC 1.2.1.76), no gene assigned.

Lipopolysaccharide biosynthesis
- DTDP-L-rhamnose + NADP+ ⇌ DTDP-4-dehydro-6-deoxy-L-mannose + H+ + NADPH in the cytosol. DTDP-4-dehydrorhamnose reductase (EC 1.1.1.133), encoded by WP_033494499.1.

Cofactor and Prosthetic Group Metabolism
- Hydrogen peroxide + Reduced thioredoxin → 2 H2O + Oxidized thioredoxin in the cytosol. Hydrogen peroxide reductase (thioredoxin) (EC 1.11.1.16), encoded by (WP_033492527.1 and WP_033495828.1) or (WP_033494954.1 and WP_033495828.1).

Tryptophan metabolism
- 2-Oxoglutarate + L-Tryptophan ⇌ L-Glutamate + Indolepyruvate in the cytosol. Tryptophan transaminase (EC 2.6.1.27), encoded by WP_033495737.1 or WP_051923693.1.

Transport, ABC system
- ATP [cytosol] + H2O [cytosol] + Urea [periplasm] → ADP [cytosol] + H+ [cytosol] + Phosphate [cytosol] + Urea [cytosol]. Urea transport via ABC system (periplasm), encoded by WP_033492596.1 and WP_033492640.1 and WP_033492791.1 and WP_051923980.1 and WP_081892319.1.